# Biosynthesis of various plant secondary metabolites - Halophilic archaeon
KEGG pathway hah00999
Organism: Halophilic archaeon (Prokaryotes > Archaea > Methanobacteriota > unclassified Halobacteriales)
Projected from a reference pathway through KEGG orthologs, so not all of it need apply to this organism.
Class: Metabolism > Biosynthesis of other secondary metabolites

Reactions:
  L-Methionine => S-Adenosyl-L-methionine. Orthophosphate + Diphosphate + S-Adenosyl-L-methionine <=> ATP + L-Methionine + H2O (R00177, EC 2.5.1.6). Catalysed by S-adenosylmethionine synthetase: Halar_2504, Halar_3542.
  3-Dehydroshikimate => 3,5-Dehydroshikimate. 3-Dehydroshikimate + NADP+ <=> 3,5-Dehydroshikimate + NADPH + H+ (R12885, EC 1.1.1.25). Catalysed by shikimate dehydrogenase: Halar_1319.
